Hydrogen sulfide biosynthesis in Wenxinia marina DSM 24838

Class: Sulfur metabolism. Proteins placed by automatic annotation (unreviewed entries).

Sub-pathway: sulfite from sulfate
Step 1 of 3: sulfate adenylyltransferase (EC 2.7.7.4); adenylyl-sulfate kinase (EC 2.7.1.25). Genes: cysC (Wenmar_02017, A0A0D0QF86)
  sulfate + ATP + H(+) = adenosine 5'-phosphosulfate + diphosphate [RHEA:18133]
  adenosine 5'-phosphosulfate + ATP = 3'-phosphoadenylyl sulfate + ADP + H(+) [RHEA:24152]
